RNA processing > pre-mRNA splicing > spliceosome-associated non-snRNP factor activities > splicing factor (NSR)
Davidia involucrata, MapMan bin assignment (PLAZA 5.0)

Identifier: 16.2.6.6
Parent bin: RNA processing > pre-mRNA splicing > spliceosome-associated non-snRNP factor activities

Genes assigned to this bin (5):
Dinv12446, Dinv25843, Dinv29247, Dinv35359, Dinv41822
